MapMan bin: Multi-process regulation > TOR (Target Of Rapamycin) signalling > TORC complex
Species: Solanum lycopersicum
Database: MapMan bin assignment (MapMan store resource 539)
Identifier: 27.10.1
Parent bin: Multi-process regulation > TOR (Target Of Rapamycin) signalling
Child terms with annotated genes: Multi-process regulation > TOR (Target Of Rapamycin) signalling > TORC complex > phosphatidylinositol kinase component TOR (1); Multi-process regulation > TOR (Target Of Rapamycin) signalling > TORC complex > regulatory component RAPTOR (2); Multi-process regulation > TOR (Target Of Rapamycin) signalling > TORC complex > regulatory component LST8 (1)

Multi-process regulation > TOR (Target Of Rapamycin) signalling > TORC complex > phosphatidylinositol kinase component TOR (1):
- LOC101259295 (serine/threonine-protein kinase TOR)

Multi-process regulation > TOR (Target Of Rapamycin) signalling > TORC complex > regulatory component RAPTOR (2):
- LOC101246173 (regulatory-associated protein of TOR 1)
- Solyc10g076260

Multi-process regulation > TOR (Target Of Rapamycin) signalling > TORC complex > regulatory component LST8 (1):
LOC101258340
